phytyl diphosphate biosynthesis

Organism: Dianthus caryophyllus
Source: CarnationCyc enzyme list, placed on PMN pathways by enzyme name (computationally predicted pathway/genome database)

Identifier: PWY-5063
Synonyms: phytyl pyrophosphate biosynthesis; phytyl-PP biosynthesis
Pathway class: Phytyl Diphosphate Biosynthesis
Part of: superpathway of phylloquinol biosynthesis
Linked pathways: phytyl diphosphate -> chlorophyll a biosynthesis I -> vitamin E biosynthesis (tocopherols) -> phylloquinol biosynthesis
Evidence in the reference record: author statement, computational
References: PMID 15568974

Summary (from the reference record of this pathway):
General information: The phytyl chain is an essential component in the structure of the diverse group of prenyllipids such as chlorophylls, tocopherols and phylloquinone [PMID 9492312]. The phytyl chain allows for the insertion of those compounds into the hydrophobic core of membranes such as the plastid membrane of chloroplasts and etioplasts. Two date, in the case of the formation of chlorophylls, two pathways of prenylation have been considered: a) the first concerns the prenylation of chlorophyllide a with geranylgeranyl diphosphate (GGPP) to form geranylgeranyl-chlorophyllide a, this latter being then converted through several successive steps of reduction to form chlorophyll a (see chlorophyll a biosynthesis II), and b) the second first converts geranylgeranyl diphosphate to phytyl diphosphate (phyPP, this pathway), this latter compound being prenylated to chlorophyllide a to form chlorophyll a. The former route was detected in plant etioplasts [PMID 7408876], whilst the second was reported in chloroplasts (where tocopherol [PMID 7447462] and phylloquinone [PMID 7274213] also appear to be using route of prenylation using preformed phyPP). Enzyme information: In Arabidopsis thaliana a multifunctional enzyme was shown to be able to catalyze the multiple reduction steps in both routes: GGPP to phyPP as well as GG-chlorophyllide a to chlorophyll a [PMID 9492312].

Reactions in order:
1. geranylgeranyl diphosphate + NADPH + H+ => dihydrogeranylgeranyl diphosphate + NADP+ (EC 1.3.1; RXN-7658)
   enzyme: geranylgeranyl diphosphate reductase, encoded by DCA53962
2. dihydrogeranylgeranyl diphosphate + NADPH + H+ => tetrahydrogeranylgeranyl diphosphate + NADP+ (EC 1.3.1; RXN-7659)
   enzyme: dihydrogeranylgeranyl diphosphate reductase, encoded by DCA53962
3. tetrahydrogeranylgeranyl diphosphate + NADPH + H+ => phytyl diphosphate + NADP+ (EC 1.3.1; RXN-7660)
   enzyme: tetrahydrogeranylgeranyl diphosphate reductase, encoded by DCA53962

Genes (1): DCA53962
